One subsystem of Xam_rpfCGH_CSM_DEGs_workspace (davidoctaviobotero/Xpm_metabolic_model), a genome-scale metabolic model of Xanthomonas phaseoli pv. manihotis str. CIO151: 3 reactions and 5 genes.
The model file names no subsystems; reactions are grouped by the subsystem or pathway that their identifiers have in BiGG, VMH, KEGG or MetaCyc, so a group may be only a fragment of its pathway.

- H+ + NADPH + 1-hydroxy-2-methyl-2-(E)-butenyl 4-diphosphate -> H2O + NADP+ + Dimethylallyl diphosphate in the cytosol. 1-hydroxy-2-methyl-2-(E)-butenyl 4-diphosphate reductase (dmpp) (EC 1.17.1.2), encoded by 1185660.4.peg.2972.
- Isopentenyl diphosphate + Geranylgeranyl diphosphate C20H33O7P2 -> Diphosphate + All trans Pentaprenyl diphosphate C25H41O7P2 in the cytosol. Geranylgeranyltranstransferase (EC 2.5.1.81), encoded by 1185660.4.peg.2670 or 1185660.4.peg.3117.
- Acetoacetate + Acetyl-CoA <-> Hydroxymethylglutaryl CoA C27H39N7O20P3S in the cytosol. Hydroxymethylglutaryl-CoA lyase (EC 4.1.3.4), encoded by 1185660.4.peg.1896 or 1185660.4.peg.1897.

Subsystem: Terpenoid backbone biosynthesis